# Teichoic acid biosynthesis - Nitrosomonas eutropha
KEGG pathway net00552
Organism: Nitrosomonas eutropha (Prokaryotes > Bacteria > Betaproteobacteria > Nitrosomonas)
Projected from a reference pathway through KEGG orthologs, so not all of it need apply to this organism.
Class: Metabolism > Glycan biosynthesis and metabolism

Teichoic acids (TAs) are a class of cell surface glycopolymers found in the cell wall of Gram-positive bacteria. They are anionic polymers consisting of glycerol phosphate (GroP) or ribitol phosphate (RboP) repeat units linked by phosphodiester bonds. There are two types of teichoic acids: wall teichoic acid (WTA), which is attached to peptidoglycan by a disaccharide linkage unit, and lipoteichoic acid (LTA), which is attached to the plasma membrane by the Glc-DAG anchor. The repat units of both WTA and LTA may further be modified by glycosyl residues and/or D-alanine esters, generating structural variations.

Reactions:
  di-trans,poly-cis-Undecaprenyl diphosphate => di-trans,poly-cis-Undecaprenyl phosphate. di-trans,poly-cis-Undecaprenyl diphosphate + H2O <=> di-trans,poly-cis-Undecaprenyl phosphate + Orthophosphate (R05627, EC 3.6.1.27). Catalysed by undecaprenyl-diphosphatase: Neut_0195.
  UDP-N-acetyl-D-glucosamine + di-trans,poly-cis-Undecaprenyl phosphate => N-Acetyl-alpha-D-glucosaminyl-diphospho-ditrans,octacis-undecaprenol. UDP-N-acetyl-D-glucosamine + di-trans,poly-cis-Undecaprenyl phosphate <=> N-Acetyl-alpha-D-glucosaminyl-diphospho-ditrans,octacis-undecaprenol + UMP (R12859, EC 2.7.8.33). Catalysed by UDP-GlcNAc:undecaprenyl-phosphate/decaprenyl-phosphate GlcNAc-1-phosphate transferase: Neut_2121.
  UDP-N-acetyl-alpha-D-glucosamine => UDP-2-acetamido-4-dehydro-2,6-dideoxyglucose. UDP-N-acetyl-alpha-D-glucosamine <=> UDP-2-acetamido-4-dehydro-2,6-dideoxyglucose + H2O (R10266, EC 4.2.1.135). Catalysed by UDP-N-acetylglucosamine 4,6-dehydratase: Neut_0186.
